Organism: Musa acuminata
Source: MapMan bin assignment (PLAZA 5.0)

Genes assigned to this bin (4):
Ma01_g23150, Ma02_g22370, Ma06_g14580, Ma08_g07710

MapMan bin: External stimuli response > gravity > sensing and signalling > regulatory protein factor (RLD)
Identifier: 26.3.1.3
Parent bin: External stimuli response > gravity > sensing and signalling
